L-homoserine biosynthesis

Organism: Glycine max
Source: SoyCyc table of 20230103 (computationally predicted pathway/genome database)

Identifier: HOMOSERSYN-PWY
Pathway class: Other Amino Acid Biosynthesis
Part of: superpathway of L-threonine biosynthesis; superpathway of L-isoleucine biosynthesis I; superpathway of L-lysine, L-threonine and L-methionine biosynthesis II
Linked pathways: L-homoserine -> L-methionine biosynthesis I -> L-threonine biosynthesis; L-homoserine -> L-threonine biosynthesis -> L-methionine biosynthesis I; L-aspartate -> L-aspartate biosynthesis
Evidence in the reference record: experimental

Summary (from the reference record of this pathway):
General Background: The amino-acid L-aspartate is central to the synthesis of several other amino-acids (see superpathway of lysine, threonine and methionine biosynthesis II), amongst those are L-threonine and L-methionine. Both of these compounds are synthesized from L-homoserine via O-phospho-L-homoserine. The pathway presented here shows the conversion of L-aspartate into O-phospho-L-homoserine. Although this pathway is composed of three catalytic steps, in bacteria and plant, the first (EC 2.7.2.4) and third (EC 1.1.1.3) of these steps are catalyzed by a multifunctional enzyme [PMID 16216875].

Reaction steps:
1. L-aspartate + ATP => L-aspartyl-4-phosphate + ADP (EC 2.7.2.4; ASPARTATEKIN-RXN)
   enzyme: aspartate kinase, encoded by Glyma.16G049300, Glyma.16G147300, Glyma.02G066100, Glyma.08G107800, Glyma.13G048133, Glyma.13G048300, Glyma.19G102100, Glyma.18G002866
2. L-aspartyl-4-phosphate + NADPH + H+ <=> L-aspartate 4-semialdehyde + phosphate + NADP+ (EC 1.2.1.11; ASPARTATE-SEMIALDEHYDE-DEHYDROGENASE-RXN)
   enzyme: aspartate-semialdehyde dehydrogenase, encoded by Glyma.08G047800, Glyma.08G079050, Glyma.05G240700
3. L-aspartate 4-semialdehyde + NAD(P)H + H+ => L-homoserine + NAD(P)+ (EC 1.1.1.3; HOMOSERDEHYDROG-RXN)
   enzyme: homoserine dehydrogenase, encoded by Glyma.20G053200, Glyma.08G107800, Glyma.13G048133, Glyma.13G048300, Glyma.18G002866, Glyma.18G002932

Genes (13): Glyma.16G049300, Glyma.16G147300, Glyma.02G066100, Glyma.08G107800, Glyma.13G048133, Glyma.13G048300, Glyma.19G102100, Glyma.18G002866, Glyma.08G047800, Glyma.08G079050, Glyma.05G240700, Glyma.20G053200, Glyma.18G002932
